Organism: Vigna unguiculata

Inferred computationally, by protein orthology, from the curated rice pathway; names of forms and residue numbers follow that pathway's proteins.

Steps (the source gives no order):

Step 1: isopentenyladenosine-5'-monophosphate+H2O->isopentenyladenine+D-ribose-5-phosphate
Reaction: isopentenyladenosine-5'-monophosphate + H2O → isopentenyladenine + R5P
Location: cytosol
Catalyst: Homologues of Putative cytochrome P450 monooxygenase CYP72A5
Where:
  isopentenyladenosine-5'-monophosphate = N(6)-(dimethylallyl)adenosine 5'-monophosphate
  isopentenyladenine = N(6)-dimethylallyladenine
  R5P = D-ribofuranose 5-phosphate(2-)
  Homologues of Putative cytochrome P450 monooxygenase CYP72A5 = any of Vigun04g102600.v1.2, Vigun05g006200.v1.2

Step 2: trans-zeatin riboside monophosphate->trans-zeatin+D-ribose-5-phosphate
Reaction: trans-zeatin riboside monophosphate → trans-zeatin + R5P
Location: cytosol
Catalyst: Homologues of Putative cytochrome P450 monooxygenase CYP72A5
Where:
  trans-zeatin riboside monophosphate = 9-ribosyl-trans-zeatin 5'-monophosphate

Members (2): Vigun04g102600.v1.2, Vigun05g006200.v1.2

These steps make up the pathway: Trans-zeatin biosynthesis
Plant Reactome R-VUN-1119413; GO: trans-zeatin biosynthetic process (GO:0033466)

Parent pathway: Hormone signaling, transport, and metabolism; Regulation of leaf development